DNA replication in Bifidobacterium myosotis

Class: Genetic information processing. Proteins placed by automatic annotation (unreviewed entries).

Member: ribonucleoside-diphosphate reductase (EC 1.17.4.1). Genes: BMYO_1585 (A0A261FIA7), BMYO_1586 (A0A261FIB1)
  a 2'-deoxyribonucleoside 5'-diphosphate + [thioredoxin]-disulfide + H2O = a ribonucleoside 5'-diphosphate + [thioredoxin]-dithiol [RHEA:23252]
